Pathway: Tryptophan metabolism - Corynebacterium marquesiae YSMAA1_1_H4
KEGG pathway cmau00380
Organism: Corynebacterium marquesiae YSMAA1_1_H4 (Prokaryotes > Bacteria > Actinomycetota > Mycobacteriales)
The steps and any description are KEGG's general ones. This genome's genes are matched to them by orthology.
Only part of this genome's gene assignments is listed here.
Class: Metabolism > Amino acid metabolism

Reactions
2-Oxoadipate => Glutaryl-CoA. 2-Oxoadipate + CoA + NAD+ <=> Glutaryl-CoA + CO2 + NADH + H+ (R01933, EC 1.2.1.-). Catalysed by dihydrolipoyl dehydrogenase: lpdA (ACKFR3_04410).
